A KEGG organism pathway
Organism: Drosophila mojavensis (Eukaryotes > Animals > Insects > Diptera)
Projected from a reference pathway through KEGG orthologs, so not all of it need apply to this organism.

Genes
* Dmoj_GI15499: uncharacterized protein [K12385]
* Dmoj_GI18274: uncharacterized protein, isoform
* Dmoj_GI16146: uncharacterized protein, isoform

The pathway described above: Virion - Ebolavirus, Lyssavirus and Morbillivirus - Drosophila mojavensis
KEGG pathway dmo03265
Class: Genetic Information Processing > Information processing in viruses
